Organism: Rattus norvegicus (translated from human by orthology)

Regulation collected from pathway and interaction resources:
- A0A0G2JSI8 regulates transcription of [this gene product] [HTRIdb; PMID 20610535]

Target: Tmem253
Identifier: D4ACQ1